Organism: Mycolicibacterium iranicum. Proteins placed by automatic annotation (unreviewed entries).

Sub-pathway: CO(2) and NH(3) from urea (urease route)
Step 1 of 1: urease (EC 3.5.1.5). Genes: ureA (FHR72_004147, A0A839QAR7), ureB (FHR72_004148, A0A839QCW5), ureC (FHR72_004149, A0A839QDS6)
  urea + 2 H2O + H(+) = hydrogencarbonate + 2 NH4(+) [RHEA:20557]

Pathway: urea degradation (nitrogen metabolism) in Mycolicibacterium iranicum.
